Pathway: Sulfur metabolism - Paenibacillus hexagrammi
KEGG pathway phex00920
Organism: Paenibacillus hexagrammi (Prokaryotes > Bacteria > Bacilli > Paenibacillus)
Derived from the reference map by orthology, which does not show that the pathway is active here.
Only part of this genome's gene assignments is listed here.
Class: Metabolism > Energy metabolism

Sulfur is an essential element for life and the metabolism of organic sulfur compounds plays an important role in the global sulfur cycle. Sulfur occurs in various oxidation states ranging from +6 in sulfate to -2 in sulfide (H2S). Sulfate reduction can occur in both an energy consuming assimilatory pathway and an energy producing dissimilatory pathway. The assimilatory pathway, which is found in a wide range of organisms, produces reduced sulfur compounds for the biosynthesis of S-containing amino acids and does not lead to direct excretion of sulfide. In the dissimilatory pathway, which is restricted to obligatory anaerobic bacterial and archaeal lineages, sulfate (or sulfur) is the terminal electron acceptor of the respiratory chain producing large quantities of inorganic sulfide. Both pathways start from the activation of sulfate by reaction with ATP to form adenylyl sulfate (APS). In the assimilatory pathway APS is converted to 3'-phosphoadenylyl sulfate (PAPS) and then reduced to sulfite, and sulfite is further reduced to sulfide by the assimilatory sulfite reductase. In the dissimilatory pathway APS is directly reduced to sulfite, and sulfite is further reduced to sulfide by the dissimilatory sulfite reductase. The capacity for oxidation of sulfur is quite widespread among bacteria and archaea, comprising phototrophs and chemolithoautotrophs. The SOX (sulfur-oxidation) system is a well-known sulfur oxidation pathway and is found in both photosynthetic and non-photosynthetic sulfur-oxidizing bacteria. Green sulfur bacteria and purple sulfur bacteria carry out anoxygenic photosynthesis with reduced sulfur compounds such as sulfide and elemental sulfur, as well as thiosulfate (in some species with the SOX system), as the electron donor for photoautotrophic growth. In some chemolithoautotrophic sulfur oxidizers (such as Thiobacillus denitrificans), it has been suggested that dissimilatory sulfur reduction enzymes operate in the reverse direction, forming a sulfur oxidation pathway from sulfite to APS and then to sulfate.

Assimilatory sulfate reduction, sulfate => H2S (module M00176, complete in this genome):
Step 1: Sulfate <=> Adenylyl sulfate. ATP + Sulfate <=> Diphosphate + Adenylyl sulfate (R00529, EC 2.7.7.4). Catalysed by bifunctional enzyme CysN/CysC: L0M14_23940; sulfate adenylyltransferase subunit 2: cysD (L0M14_23945).
Step 2: Adenylyl sulfate => 3'-Phosphoadenylyl sulfate. ATP + Adenylyl sulfate <=> ADP + 3'-Phosphoadenylyl sulfate (R00509, EC 2.7.1.25). Catalysed by adenylylsulfate kinase: cysC (L0M14_03455), cysC (L0M14_12245), cysC (L0M14_27375); bifunctional enzyme CysN/CysC: L0M14_23940.
Step 3: 3'-Phosphoadenylyl sulfate => Sulfite. Thioredoxin + 3'-Phosphoadenylyl sulfate <=> Thioredoxin disulfide + Sulfite + Adenosine 3',5'-bisphosphate (R02021, EC 1.8.4.8). Catalysed by phosphoadenosine phosphosulfate reductase: L0M14_00030.
Step 4: Sulfite <=> Hydrogen sulfide. Hydrogen sulfide + 3 NADP+ + 3 H2O <=> Sulfite + 3 NADPH + 3 H+ (R00858, EC 1.8.1.2). Catalysed by sulfite reductase (NADPH) flavoprotein alpha-component: L0M14_06485, L0M14_13945; sulfite reductase (NADPH) hemoprotein beta-component: cysI (L0M14_13940).

Cysteine biosynthesis, serine => cysteine (module M00021, complete in this genome):
Step 1: L-Serine => O-Acetyl-L-serine. L-Serine + Acetyl-CoA <=> O-Acetyl-L-serine + CoA (R00586, EC 2.3.1.30). Catalysed by serine O-acetyltransferase: cysE (L0M14_30050).
Step 2: O-Acetyl-L-serine + Hydrogen sulfide => L-Cysteine. O-Acetyl-L-serine + Hydrogen sulfide <=> L-Cysteine + Acetate (R00897, EC 2.5.1.47). Catalysed by cysteine synthase: cysK (L0M14_04550), cysK (L0M14_22365), cysK (L0M14_26680).

Further reactions:
  3'-Phosphoadenylyl sulfate => Adenylyl sulfate. 3'-Phosphoadenylyl sulfate + H2O <=> Adenylyl sulfate + Orthophosphate (R00508, EC 3.1.3.7). Catalysed by bifunctional oligoribonuclease and PAP phosphatase NrnA: L0M14_09905.
  O-Succinyl-L-homoserine + Hydrogen sulfide => Succinate + L-Homocysteine. O-Succinyl-L-homoserine + Hydrogen sulfide <=> L-Homocysteine + Succinate (R01288, EC 2.5.1.48). Catalysed by cystathionine gamma-synthase: L0M14_04955.
  Thiosulfate => Sulfite. Thiosulfate + Cyanide ion <=> Sulfite + Thiocyanate (R01931, EC 2.8.1.1). Catalysed by thiosulfate/3-mercaptopyruvate sulfurtransferase: L0M14_29625.
  L-Homoserine => O-Succinyl-L-homoserine. Succinyl-CoA + L-Homoserine <=> CoA + O-Succinyl-L-homoserine (R01777, EC 2.3.1.46). Catalysed by homoserine O-acetyltransferase/O-succinyltransferase: L0M14_11960; homoserine O-succinyltransferase/O-acetyltransferase: metA (L0M14_04950).
  Alkanesulfonate => Sulfite. Alkanesulfonate + Reduced FMN + Oxygen <=> Aldehyde + FMN + Sulfite + H2O (R07210, EC 1.14.14.5). Catalysed by FMN reductase: ssuE (L0M14_16915); alkanesulfonate monooxygenase: L0M14_04760, ssuD (L0M14_16930).
  Methanesulfonic acid => Sulfite. Methanesulfonic acid + Reduced FMN + Oxygen <=> FMN + Sulfite + H2O + Formaldehyde (R10206, EC 1.14.14.34, 1.14.14.5). Catalysed by FMN reductase: ssuE; alkanesulfonate monooxygenase: L0M14_04760, ssuD.

Other genes on the map:
  L0M14_16955: ABC transporter ATP-binding protein [K02045; EC 7.3.2.3]
  cysT (L0M14_16945): sulfate/thiosulfate transport system permease protein [K02046]
  L0M14_02900: ABC transporter ATP-binding protein [K15555; EC 7.6.2.14]
  L0M14_16890: ABC transporter ATP-binding protein [K15555; EC 7.6.2.14]
  L0M14_16920: ATP-binding cassette domain-containing protein [K15555; EC 7.6.2.14]

Modules complete in this genome:
  Cysteine biosynthesis, serine => cysteine (M00021)
  Assimilatory sulfate reduction, sulfate => H2S (M00176)
